Maackiain biosynthesis

Organism: Oryza minuta
Source: Plant Reactome R-OMI-1119395

Inferred computationally, by protein orthology, from the curated rice pathway; names of forms and residue numbers follow that pathway's proteins.

Part of: Secondary metabolism

Steps:

Reaction 1: 2'-hydroxypseudobaptigenin+NADPH->(-)-sophorol+NADP+
Reaction: 2'-hydroxypseudobaptigenin + NADPH → (-)-sophorol + NADP+
Location: cytosol
Enzyme or catalyst: MiLcomp123735_c0_seq1, 2'-hydroxyisoflavone reductase activity (EC 1.3.1.45)

Participating genes (1): MiLcomp123735_c0_seq1